ascorbate glutathione cycle

Organism: Brachypodium distachyon
Source: BrachyCyc Gramene table (computationally predicted pathway/genome database)
The source copy stores no step order; order and directions below are inferred from shared metabolites.

Identifier: PWY-2261
Synonyms: hydrogen peroxide detoxification
Pathway class: Reactive Oxygen Species Degradation
Evidence in the reference record: computational

Summary (from the reference record of this pathway):
Many metabolic processes, including respiration, photosynthetic electron transport and oxidation of glycolate in photorespiration, generate active oxygen species such as singleton oxygen and hydrogen peroxide. The toxic singleton oxygen and hydrogen peroxide can damage membrane lipids and certain enzymes and thus interrupt the cell function. The ascorbate-glutathione cycle scavenges hydrogen peroxide. In this cycle, ascorbate and glutathione are not consumed. They transfer reducing power from NADPH and reduce hydrogen peroxide to H2O. Hydrogen peroxide is reduced to H2O by ascorbate peroxidase using ascorbate, which generates monodehydroascorbate. Monodehydroascorbate is a radical. It can be reduced to ascorbate by monodehydroascorbate reductase. If not reduced rapidly, monodehydroascorbate is disproportionated into ascorbate and dehydroascorbate. Dehydroascorbate is reduced to ascorbate by dehydroascorbate reductase using reduced glutathione as the reducing agent. Oxidized glutathione is in-turn reduced by glutathione reductase using NADPH. The ascorbate-glutathione cycle presents in at least four different subcellular locations including the cytosol, chloroplast, mitochondrion and peroxisome. Studies of the Arabidopsis enzymes of the pathway show that the same set of enzymes, including ascorbate peroxidase, monodehydroascorbate reductase and glutathione reductase, are dual targeted to chloroplast and mitochondrion[PMID 12954611].

Reaction steps:
1. glutathione disulfide + NADPH + H+ => 2 glutathione + NADP+ (EC 1.8.1.7; GLUTATHIONE-REDUCT-NADPH-RXN)
   enzyme: unnamed (annotated "glutathione metabolic process"), encoded by BRADI3G55030, BRADI1G74180
   follows step 2
2. dehydroascorbate + 2 glutathione => L-ascorbate + glutathione disulfide (EC 1.8.5.1; 1.8.5.1-RXN)
   enzyme: ORF, encoded by BRADI2G37480, BRADI1G45010
3. 2 L-ascorbate + hydrogen peroxide + 2 H+ => 2 monodehydroascorbate radical + 2 H2O (EC 1.11.1.11; RXN-3521)
   enzyme: catalase activity, encoded by BRADI5G03640, BRADI1G65820, BRADI1G16510, BRADI3G42340
   enzyme: response to oxidative stress, encoded by BRADI4G41180
   follows step 4
4. H+ + 2 monodehydroascorbate radical + NADPH => 2 L-ascorbate + NADP+ + 2 H+ (EC 1.6.5; RXN-3522)
   enzyme: cation transmembrane transporter activity, encoded by BRADI3G42760, BRADI4G38430
   enzyme: ORF, encoded by BRADI4G25550
   enzyme: carbonate dehydratase activity, encoded by BRADI3G38260, BRADI1G36190
   enzyme: FAD binding, encoded by BRADI3G52856, BRADI3G52862
   follows step 5
5. 4 L-ascorbate + dioxygen + 4 H+ => 4 monodehydroascorbate radical + 2 H2O (EC 1.10.3.3; RXN-3541)
   enzyme: copper ion binding, encoded by BRADI2G53297, BRADI3G11540, BRADI1G26470, BRADI2G22000, BRADI1G58840, BRADI1G32470
   enzyme: L-ascorbate oxidase activity, encoded by BRADI4G34690, BRADI1G37600, BRADI1G37620, BRADI4G28950
   follows step 2

Genes (26): BRADI3G55030, BRADI1G74180, BRADI2G37480, BRADI1G45010, BRADI5G03640, BRADI1G65820, BRADI1G16510, BRADI4G41180, BRADI3G42340, BRADI3G42760, BRADI4G25550, BRADI3G38260, BRADI3G52856, BRADI4G38430, BRADI1G36190, BRADI3G52862, BRADI2G53297, BRADI3G11540, BRADI4G34690, BRADI1G26470, BRADI2G22000, BRADI1G58840, BRADI1G32470, BRADI1G37600, BRADI1G37620, BRADI4G28950
